A KEGG organism pathway
Organism: Lysobacter auxotrophicus (Prokaryotes > Bacteria > other Gammaproteobacteria > Lysobacter)
The steps and any description are KEGG's general ones. This genome's genes are matched to them by orthology.

[Genes]
- rpoB (LA521A_09410): DNA-directed RNA polymerase subunit beta [K03043; EC 2.7.7.6]
- rpoC (LA521A_09420): DNA-directed RNA polymerase subunit beta' [K03046; EC 2.7.7.6]
- rpoA (LA521A_09720): DNA-directed RNA polymerase subunit alpha [K03040; EC 2.7.7.6]
- rpoZ (LA521A_31560): DNA-directed RNA polymerase subunit omega [K03060; EC 2.7.7.6]

Name of this pathway: RNA polymerase - Lysobacter auxotrophicus
KEGG pathway laux03020
Class: Genetic Information Processing > Transcription
